Pathway: mRNA decay pathway
Species: Mus musculus
Database: Rat Genome Database Pathway Ontology annotations
Description: The pathways of mRNA quality control whereby erroneous mRNA is degraded in the nucleus or cytoplasm, or normal mRNA accumulated in the nucleus is degraded.
Identifier: PW:0000546
Synonyms: mRNA quality control pathway; mRNA surveillance pathway
Parent terms: is a RNA degradation pathway
Evidence codes: IEA electronic annotation

Genes annotated directly: IEA from KEGG (89):
- Upf1 (UPF1 RNA helicase and ATPase)
- Gm2436 (predicted gene 2436)
- Msi1 (musashi RNA-binding protein 1)
- Ppp2r5c (protein phosphatase 2, regulatory subunit B', gamma)
- Ppp2cb (protein phosphatase 2 (formerly 2A), catalytic subunit, beta isoform)
- Pabpc1l2b (poly(A) binding protein, cytoplasmic 1-like 2B)
- Msi2 (musashi RNA-binding protein 2)
- Pabpn1 (poly(A) binding protein, nuclear 1)
- Nxf2 (nuclear RNA export factor 2)
- Gspt1 (G1 to S phase transition 1)
- Sap18 (Sin3A-associated polypeptide 18)
- Smg7 (SMG7 nonsense mediated mRNA decay factor)
- Cpsf6 (cleavage and polyadenylation specific factor 6)
- Papolg (poly(A) polymerase gamma)
- Ppp2r5b (protein phosphatase 2, regulatory subunit B', beta)
- Cpsf4 (cleavage and polyadenylation specific factor 4)
- Sap18b (Sin3A-associated polypeptide 18B)
- Rnmt (RNA (guanine-7-) methyltransferase)
- Ppp2r3c (protein phosphatase 2, regulatory subunit B'', gamma)
- Rbm8a2 (RNA binding motif protein 8A2)
- Acin1 (apoptotic chromatin condensation inducer 1)
- Eif4a3 (eukaryotic translation initiation factor 4A3)
- Ppp2r2c (protein phosphatase 2, regulatory subunit B, gamma)
- Alyreffm2 (Aly/REF export factor family member 2)
- Ppp2r5a (protein phosphatase 2, regulatory subunit B', alpha)
- Cstf2 (cleavage stimulation factor, 3' pre-RNA subunit 2)
- Ppp2r5e (protein phosphatase 2, regulatory subunit B', epsilon)
- Ppp2r2d (protein phosphatase 2, regulatory subunit B, delta)
- Papola (poly (A) polymerase alpha)
- Cpsf3 (cleavage and polyadenylation specificity factor 3)
- Upf3b (UPF3 regulator of nonsense transcripts homolog B (yeast))
- Magoh (mago homolog, exon junction complex core component)
- Cstf3 (cleavage stimulation factor, 3' pre-RNA, subunit 3)
- Nxf1 (nuclear RNA export factor 1)
- Nxf7 (nuclear RNA export factor 7)
- Upf3a (UPF3 regulator of nonsense transcripts homolog A (yeast))
- Smg6 (SMG6 nonsense mediated mRNA decay factor)
- Pym1 (PYM homolog 1, exon junction complex associated factor)
- Pabpn1l (poly(A)binding protein nuclear 1-like)
- Alyreffm10 (Aly/REF export factor family member 10)
- Ppp2r1a (protein phosphatase 2, regulatory subunit A, alpha)
- Sympk (symplekin)
- Pabpc6 (poly(A) binding protein, cytoplasmic 6)
- Papolb (poly (A) polymerase beta (testis specific))
- Pabpc5 (poly(A) binding protein, cytoplasmic 5)
- Rbm8a (RNA binding motif protein 8a)
- Cstf1 (cleavage stimulation factor, 3' pre-RNA, subunit 1)
- Rnps1 (RNA binding protein with serine rich domain 1)
- Upf2 (UPF2 regulator of nonsense transcripts homolog (yeast))
- Ppp2ca (protein phosphatase 2 (formerly 2A), catalytic subunit, alpha isoform)
- Ppp2r2b (protein phosphatase 2, regulatory subunit B, beta)
- Fip1l1 (factor interacting with PAPOLA and CPSF1)
- Gspt2 (G1 to S phase transition 2)
- Gm2446 (predicted gene 2446)
- Ppp2r3d (protein phosphatase 2 (formerly 2A), regulatory subunit B'', delta)
- Nxt2 (nuclear transport factor 2-like export factor 2)
- Cstf2t (cleavage stimulation factor, 3' pre-RNA subunit 2, tau)
- Pabpc2 (poly(A) binding protein, cytoplasmic 2)
- Ppp2r2a (protein phosphatase 2, regulatory subunit B, alpha)
- Srrm1 (serine/arginine repetitive matrix 1)
- Gm5576 (predicted pseudogene 5576)
- Pabpc1 (poly(A) binding protein, cytoplasmic 1)
- Cpsf1 (cleavage and polyadenylation specific factor 1)
- Etf1 (eukaryotic translation termination factor 1)
- Pabpc4 (poly(A) binding protein, cytoplasmic 4)
- Ppp2r1b (protein phosphatase 2, regulatory subunit A, beta)
- Smg1 (SMG1 nonsense mediated mRNA decay associated PI3K related kinase)
- Casc3 (exon junction complex subunit)
- Pcf11 (PCF11 cleavage and polyadenylation factor subunit)
- Smg5 (SMG5 nonsense mediated mRNA decay factor)
- Dazap1 (DAZ associated protein 1)
- Nudt21 (nudix hydrolase 21)
- Magohb (mago homolog B, exon junction complex core component)
- Rngtt (RNA guanylyltransferase and 5'-phosphatase)
- Pabpc1l (poly(A) binding protein, cytoplasmic 1-like)
- Ppp2r3a (protein phosphatase 2, regulatory subunit B'', alpha)
- Hbs1l (Hbs1-like (S. cerevisiae))
- Eif4a3l1 (eukaryotic translation initiation factor 4A3 like 1)
- Pabpc4l (poly(A) binding protein, cytoplasmic 4-like)
- Nxt1 (NTF2-related export protein 1)
- Nxf3 (nuclear RNA export factor 3)
- Ddx39b (DEAD box helicase 39b)
- Cpsf2 (cleavage and polyadenylation specific factor 2)
- Ncbp2 (nuclear cap binding protein subunit 2)
- Pelo (pelota mRNA surveillance and ribosome rescue factor)
- Clp1 (CLP1, cleavage and polyadenylation factor I subunit)
- Ppp2r5d (protein phosphatase 2, regulatory subunit B', delta)
- Pnn (pinin)
- Cpsf7 (cleavage and polyadenylation specific factor 7)
